Cell division > plastid division > thylakoid organisation > chaperone factor (SCO2/CYO1)
Cucumis sativus, MapMan bin assignment (MapMan store resource 536)

Identifier: 13.5.3.2
Parent bin: Cell division > plastid division > thylakoid organisation

Genes assigned to this bin (1):
- csav3_3g018570
